Pathway: Nitrogen metabolism - Natrarchaeobaculum sulfurireducens AArc-Mg
KEGG pathway nag00910
Organism: Natrarchaeobaculum sulfurireducens AArc-Mg (Prokaryotes > Archaea > Methanobacteriota > Natrarchaeobaculum)
Derived from the reference map by orthology, which does not show that the pathway is active here.
Class: Metabolism > Energy metabolism

[Reactions]
- Ammonia => L-Glutamine. ATP + L-Glutamate + Ammonia <=> ADP + Orthophosphate + L-Glutamine (R00253, EC 6.3.1.2). Catalysed by glutamine synthetase: AArcMg_1589, AArcMg_0555.
- L-Glutamine => L-Glutamate. 2 L-Glutamate + 2 Oxidized ferredoxin <=> L-Glutamine + 2-Oxoglutarate + 2 Reduced ferredoxin + 2 H+ (R00021, EC 1.4.7.1). Catalysed by glutamate synthase (ferredoxin): AArcMg_1525.
- L-Glutamate <=> Ammonia. L-Glutamate + NAD+ + H2O <=> 2-Oxoglutarate + Ammonia + NADH + H+ (R00243, EC 1.4.1.3). Catalysed by glutamate dehydrogenase (NAD(P)+): AArcMg_2811, AArcMg_1082, AArcMg_1084.
- L-Glutamate <=> Ammonia. L-Glutamate + NADP+ + H2O <=> 2-Oxoglutarate + Ammonia + NADPH + H+ (R00248, EC 1.4.1.3). Catalysed by glutamate dehydrogenase (NAD(P)+): AArcMg_2811, AArcMg_1082, AArcMg_1084.
- CO2 => HCO3-. HCO3- + H+ <=> CO2 + H2O (R10092, EC 4.2.1.1). Catalysed by carbonic anhydrase: AArcMg_3356.
